Organism: Rattus norvegicus (translated from human by orthology)

Regulation collected from pathway and interaction resources:
- Atr acts on [this gene product] [SPIKE; PMID 18077418]
- Egfr inhibits [this gene product] [PhosphoSite, REACH, SIGNOR, iPTMnet; PMID 25311788]
- Rara activates [this gene product] [SPIKE; PMID 17239240]
- Rara induces transcription of [this gene product] [DoRothEA-A, HTRI, HTRIdb, PAZAR, TFe, DoRothEA confidence A; PMID 17239240, 19279407]
- A0A0G2JSI8 regulates transcription of [this gene product] [HTRIdb; PMID 20610535]
- A0A0G2QBZ5 induces transcription of [this gene product] [HTRI, HTRIdb, DoRothEA confidence D; PMID 19279407]
- A6KCU0 induces transcription of [this gene product] [HTRI, HTRIdb, DoRothEA confidence D; PMID 19279407]
- Jun (Transcription factor Jun) induces transcription of [this gene product] [NTNU.Curated; PMID 14706456]
- Rxra induces transcription of [this gene product] [HTRI, HTRIdb, DoRothEA confidence D; PMID 19279407]
- Tfap2a induces transcription of [this gene product] [ENCODE-proximal, ExTRI, NTNU.Curated; PMID 14706456]
- Tp53 (Cellular tumor antigen p53) represses transcription of [this gene product] [ExTRI, NTNU.Curated, PAZAR, DoRothEA confidence D; PMID 15659406]

Target: Gprc5a
Identifier: F7FKD0